DAP12 interactions

Organism: Mus musculus
Source: Reactome R-MMU-2172127

Inferred computationally, by protein orthology, from the curated human pathway; names of forms and residue numbers follow that pathway's proteins.

PMID: 9490415, 19120482, 17220916, 15884055, 18192027

Parent pathway: Innate Immune System
Contains the pathways:
- DAP12 signaling

Steps in order:

Reaction 1: Dimerization of DAP12
Inputs: 2 Dap12 (Tyrobp)
Outputs: Dap12 dimer
Location: plasma membrane
Where:
  Dap12 dimer = complex of 2 Dap12 (Tyrobp)
PMID: 20890284, 9490415, 16623599
Next: step 2, step 9, step 4, step 3, step 5, step 6, step 8, step 7

Reaction 2: DAP12 interacts with NKG2C
Inputs: Dap12 dimer + CD94:NKG2C:HLA-E
Outputs: HLA-E:CD94:NKG2C:DAP12
Location: plasma membrane
Where:
  CD94:NKG2C:HLA-E = complex of HLA-E, CD94:NKG2C
  HLA-E = complex of Ghost homologue of HLA class I histocompatibility antigen, E alpha chain precursor, B2M(21-119)
  CD94:NKG2C = complex of Homologues of KLRC2, KLRD1
  Homologues of KLRC2 = any of Klrc3, KLRC2, Klrc1
  HLA-E:CD94:NKG2C:DAP12 = complex of Dap12 dimer, CD94:NKG2C:HLA-E
PMID: 15940674, 21825173, 9655483

Reaction 3: Interaction of DAP12 and TREM1
Inputs: TREM1 + Dap12 dimer
Outputs: DAP12 dimer:TREM1
Location: plasma membrane
Where:
  DAP12 dimer:TREM1 = complex of TREM1, Dap12 dimer
PMID: 10799849, 15351648, 12776204, 18926286, 17110943, 15884055, 18192027

Reaction 4: Interaction of SIGLEC14/15/16 and DAP12
Inputs: SIGLEC14/15/16 + Dap12 dimer
Outputs: SIGLEC14/15/16:DAP12 dimer
Location: plasma membrane
Where:
  SIGLEC14/15/16 = any of Siglec15, SIGLEC16 (Siglecg)
  SIGLEC14/15/16:DAP12 dimer = complex of SIGLEC14/15/16, Dap12 dimer
PMID: 17012248, 17483134, 18629938

Reaction 5: Interaction of DAP12 and IREM2
Inputs: CD300E + Dap12 dimer
Outputs: IREM2:DAP12
Location: plasma membrane
Where:
  IREM2:DAP12 = complex of CD300E, Dap12 dimer
PMID: 15557162

Reaction 6: SIRP beta binds TYROBP
Inputs: Sirpa(30-398) + Dap12 (Tyrobp)
Outputs: SIRPB1:TYROBP
Location: plasma membrane
Where:
  SIRPB1:TYROBP = complex of Sirpa(30-398), Dap12 (Tyrobp)
PMID: 10604985, 10940905, 16691243

Reaction 7: Interaction of DAP12 and CLM7
Inputs: Dap12 dimer + Cd300lb
Outputs: CLM7:DAP12
Location: plasma membrane
Where:
  CLM7:DAP12 = complex of Dap12 dimer, Cd300lb
PMID: 16920917

Reaction 8: Interaction of DAP12 and TREM2
Inputs: Dap12 dimer + TREM2
Outputs: DAP12 dimer:TREM2
Location: plasma membrane
Where:
  DAP12 dimer:TREM2 = complex of Dap12 dimer, TREM2
PMID: 23151315, 16887962, 16951310, 18926286, 11602640

Reaction 9: Interaction of DAP12 and MDL-1
Inputs: Dap12 dimer + CLEC5A
Outputs: DAP12 dimer:MDL-1
Location: plasma membrane
Where:
  DAP12 dimer:MDL-1 = complex of Dap12 dimer, CLEC5A
PMID: 18496526, 20212065, 22005300, 10449773, 15884055, 19074552, 19251634

Genes (sub-pathways included) (37): B2m, Btk, Cd300e, Cd300lb, Clec5a, Fyn, Grap2, Grb2, Hras, Klrc1, Klrc2, Klrc3, Klrd1, Klrk1, Kras, Lat, Lck, Lcp2, Nras, Pik3ca, Pik3cb, Pik3r1, Pik3r2, Plcg1, Plcg2, Rac1, Shc1, Siglec15, Siglecg, Sirpa, Sos1, Syk, Trem1, Trem2, Tyrobp, Vav2, Vav3